Gene set: SBP
Species: Glycine max
Database: PlantGSEA
Description: SBP Transcription Factor Gene Family

Genes (48):
- Glyma09g09790
- Glyma19g32800
- Glyma16g22030
- Glyma20g00900
- Glyma13g28460
- Glyma04g32060
- Glyma15g08270
- Glyma03g27180
- Glyma15g21860
- Glyma13g31090
- Glyma06g36140
- Glyma07g19770
- Glyma16g05890
- Glyma18g00880
- Glyma17g08840
- Glyma04g37390
- Glyma02g13370
- Glyma05g38180
- Glyma07g31880
- Glyma13g24590
- Glyma07g14660
- Glyma11g08910
- Glyma16g19470
- Glyma02g01160
- Glyma13g37130
- Glyma17g04400
- Glyma11g36980
- Glyma06g17700
- Glyma07g36180
- Glyma11g16700
- Glyma05g00200
- Glyma01g15220
- Glyma06g22450
- Glyma19g26390
- Glyma15g10620
- Glyma13g35000
- Glyma07g14610
- Glyma08g01450
- Glyma12g27330
- Glyma03g29900
- Glyma12g35460
- Glyma18g36960
- Glyma10g01210
- Glyma01g15020
- Glyma02g30670
- Glyma03g27200
- Glyma01g08060
- Glyma11g08900
